Organism: Solanum lycopersicum
Source: MapMan bin assignment (PLAZA 5.0)

Component (1):
LOC101257809

E2 component Ubc32 (1):
- LOC101266615 (ubiquitin-conjugating enzyme E2 32)

E2 component Ubc33/34 (2):
- LOC101248401 (ubiquitin-conjugating enzyme E2 34)
- LOC543683 (ubiquitin conjugating enzyme 2)

MapMan bin: Protein homeostasis > ubiquitin-proteasome system > N-degron pathways > Ac/N-degron pathway > Doa10 E3 ubiquitin ligase complex
Identifier: 19.2.1.1.1
Parent bin: Protein homeostasis > ubiquitin-proteasome system > N-degron pathways > Ac/N-degron pathway
Child terms with annotated genes: Protein homeostasis > ubiquitin-proteasome system > N-degron pathways > Ac/N-degron pathway > Doa10 E3 ubiquitin ligase complex > E3 ubiquitin ligase component Doa10 (1); Protein homeostasis > ubiquitin-proteasome system > N-degron pathways > Ac/N-degron pathway > Doa10 E3 ubiquitin ligase complex > E2 ubiquitin-conjugating component Ubc32 (1); Protein homeostasis > ubiquitin-proteasome system > N-degron pathways > Ac/N-degron pathway > Doa10 E3 ubiquitin ligase complex > E2 ubiquitin-conjugating component Ubc33/34 (2)
